EMBL GEMs Asaia bogorensis NBRC 16594: Central Metabolism
Organism: Asaia bogorensis NBRC 16594
4 reactions and 6 genes.
The model file names no subsystems; reactions are grouped by the subsystem or pathway that their identifiers have in BiGG, VMH, KEGG or MetaCyc, so a group may be only a fragment of its pathway.

1. Glycerol-3-phosphate dehydrogenase (FAD), EC 1.1.99.5
   Flavin adenine dinucleotide oxidized + Glycerol 3-phosphate → Dihydroxyacetone phosphate + Flavin adenine dinucleotide reduced  (cytosol)
   Genes: Asbog_RS06675 [WP_062164534_1] or glpD [WP_062164873_1]

2. Gamma-hydroxybutyrate dehydrogenase (NADPH), EC 1.1.1.-, 1.1.1.
   H+ + Nicotinamide adenine dinucleotide phosphate - reduced + Succinic semialdehyde ⇌ Gamma-hydroxybutyrate + Nicotinamide adenine dinucleotide phosphate  (cytosol)
   Genes: Asbog_RS09405 [WP_062164953_1]

3. Inositol 2-dehydrogenase, EC 1.1.1.18
   Myo-Inositol + Nicotinamide adenine dinucleotide → H+ + Nicotinamide adenine dinucleotide - reduced + 2-Inosose  (cytosol)
   Genes: Asbog_RS01685 [WP_062163854_1] or Asbog_RS01695 [WP_062163856_1]

4. Pyruvate synthase
   Coenzyme A + Pyruvate + Ferredoxin (oxidized form 4:2) → Acetyl-CoA + CO2 + H+ + Ferredoxin (reduced form 4:2)  (cytosol)
   Genes: nifJ [WP_062165268_1]